Endogenous sterols

Organism: Caenorhabditis elegans
Source: Reactome R-CEL-211976; GO: sterol metabolic process (GO:0016125)

Inferred computationally, by protein orthology, from the curated human pathway; names of forms and residue numbers follow that pathway's proteins.

References, PMID: 16872679, 15102545, 16584116

Part of: Cytochrome P450 - arranged by substrate type

Steps (the source gives no order):

Reaction 1: CYP4V2 omega-hydroxylates DHA to HDoHE
H+ [cytosol] + NADPH [cytosol] + O2 [cytosol] + DHA [endoplasmic reticulum membrane] → NADP+ [cytosol] + H2O [cytosol] + HDoHE [endoplasmic reticulum membrane]
Enzyme or catalyst: CYP4V2 (cyp-42A1) [endoplasmic reticulum membrane], oxidoreductase activity, acting on paired donors, with incorporation or reduction of molecular oxygen, NAD(P)H as one donor, and incorporation of one atom of oxygen (EC 1.14.13)
Where:
  DHA = (4Z,7Z,10Z,13Z,16Z,19Z)-docosahexaenoate
  HDoHE = (4Z,7Z,10Z,13Z,16Z,19Z)-22-hydroxydocosahexaenoate
References, PMID: 15042513, 19661213, 22772592

Reaction 2: CYP19A1 hydroxylates ANDST to E1
3 NADPH + 4 H+ + ANDST + 3 O2 → HCOOH + 4 H+ + 3 NADP+ + E1 + 4 H2O
Takes place in: cytosol
Enzyme or catalyst: Homologues of CYP19A1 [endoplasmic reticulum membrane], steroid hydroxylase activity
Where:
  ANDST = androst-4-ene-3,17-dione
  HCOOH = formate
  E1 = estrone
  Homologues of CYP19A1 = any of CYP19A1 (cyp-29A2), CYP19A1 (cyp-31A2), CYP19A1 (cyp-37B1), CYP19A1 (cyp-29A4), CYP19A1 (cyp-44A1), CYP19A1 (cyp-32A1), CYP19A1 (cyp-32B1), CYP19A1 (cyp-29A3), CYP19A1 (cyp-31A3), CYP19A1 (cyp-42A1), CYP19A1 (cyp-37A1)
References, PMID: 2171939, 8076586

Members (11): cyp-29A2, cyp-29A3, cyp-29A4, cyp-31A2, cyp-31A3, cyp-32A1, cyp-32B1, cyp-37A1, cyp-37B1, cyp-42A1, cyp-44A1